One subsystem of AGORA2 Edwardsiella tarda FL95 01, a genome-scale metabolic model of Edwardsiella tarda FL95 01, version 2.01: 21 reactions and 23 genes.

reaction | equation | compartment | EC | gene rule | PMID
aspartate kinase, irreversible | L-aspartate + ATP -> 4-Phospho-L-aspartate + ADP | cytosol | - | Edwardsiella_tarda_FL95_01__.RAST.CDS.3086 or Edwardsiella_tarda_FL95_01__.RAST.CDS.68 or Edwardsiella_tarda_FL95_01__.RAST.CDS.2740 | -
aspartate-semialdehyde dehydrogenase | L-Aspartate 4-semialdehyde + Nicotinamide adenine dinucleotide phosphate + hydrogenphosphate <-> 4-Phospho-L-aspartate + proton + Nicotinamide adenine dinucleotide phosphate - reduced | cytosol | 1.2.1.11 | Edwardsiella_tarda_FL95_01__.RAST.CDS.138 | -
Choline sulfate sulfohydrolase | Choline sulfate + Water -> Choline + proton + sulfate | cytosol | 3.1.6.6 | Edwardsiella_tarda_FL95_01__.RAST.CDS.509 or Edwardsiella_tarda_FL95_01__.RAST.CDS.465 | -
glycerate dehydrogenase | proton + 3-hydroxypyruvate + Nicotinamide adenine dinucleotide - reduced <-> D-glycerate + Nicotinamide adenine dinucleotide | cytosol | 1.1.1.29 | Edwardsiella_tarda_FL95_01__.RAST.CDS.2046 | -
Glycerate dehydrogenase (NADP) | proton + 3-hydroxypyruvate + Nicotinamide adenine dinucleotide phosphate - reduced <-> D-glycerate + Nicotinamide adenine dinucleotide phosphate | cytosol | 1.1.1.79, 1.1.1.81 | Edwardsiella_tarda_FL95_01__.RAST.CDS.2046 | -
homoserine dehydrogenase (NADH) | L-homoserine + Nicotinamide adenine dinucleotide <-> L-Aspartate 4-semialdehyde + proton + Nicotinamide adenine dinucleotide - reduced | cytosol | 1.1.1.3 | Edwardsiella_tarda_FL95_01__.RAST.CDS.68 or Edwardsiella_tarda_FL95_01__.RAST.CDS.2740 | -
homoserine dehydrogenase (NADPH) | L-homoserine + Nicotinamide adenine dinucleotide phosphate <-> L-Aspartate 4-semialdehyde + proton + Nicotinamide adenine dinucleotide phosphate - reduced | cytosol | 1.1.1.3 | Edwardsiella_tarda_FL95_01__.RAST.CDS.68 or Edwardsiella_tarda_FL95_01__.RAST.CDS.2740 | -
homoserine kinase | ATP + L-homoserine -> ADP + proton + O-phosphonato-L-homoserine(2-) | cytosol | 2.7.1.39 | Edwardsiella_tarda_FL95_01__.RAST.CDS.2739 | -
Threonine Synthase | Water + O-phosphonato-L-homoserine(2-) -> hydrogenphosphate + L-threonine | cytosol | 4.2.3.1 | Edwardsiella_tarda_FL95_01__.RAST.CDS.2738 | -
Threonine aldolase | L-threonine -> Acetaldehyde + Glycine | cytosol | - | Edwardsiella_tarda_FL95_01__.RAST.CDS.1203 | -
glycine-cleavage complex | Glycine + proton + Lipoylprotein -> S-Aminomethyldihydrolipoylprotein + Carbon dioxide | cytosol | 1.4.4.2 | Edwardsiella_tarda_FL95_01__.RAST.CDS.485 | -
glycine cleavage complex | S-Aminomethyldihydrolipoylprotein + 5,6,7,8-Tetrahydrofolate -> Dihydrolipolprotein + 5,10-Methylenetetrahydrofolate + Ammonium | cytosol | 2.1.2.10 | Edwardsiella_tarda_FL95_01__.RAST.CDS.483 and Edwardsiella_tarda_FL95_01__.RAST.CDS.484 | -
glycine-cleavage complex | Dihydrolipolprotein + Nicotinamide adenine dinucleotide -> proton + Lipoylprotein + Nicotinamide adenine dinucleotide - reduced | cytosol | 1.8.1.4 | Edwardsiella_tarda_FL95_01__.RAST.CDS.3237 or (Edwardsiella_tarda_FL95_01__.RAST.CDS.485 and Edwardsiella_tarda_FL95_01__.RAST.CDS.484) or (Edwardsiella_tarda_FL95_01__.RAST.CDS.484 and unknown genes | -
Glycine Hydroxymethyltransferase, Reversible | L-serine + 5,6,7,8-Tetrahydrofolate <-> Glycine + Water + 5,10-Methylenetetrahydrofolate | cytosol | 2.1.2.1 | Edwardsiella_tarda_FL95_01__.RAST.CDS.636 | -
glycine C-acetyltransferase irreversible | Acetyl-CoA + Glycine -> L-2-amino-3-oxobutanoic acid + Coenzyme A | cytosol | - | Edwardsiella_tarda_FL95_01__.RAST.CDS.3199 | -
L-threonine dehydrogenase | Nicotinamide adenine dinucleotide + L-threonine -> L-2-amino-3-oxobutanoic acid + proton + Nicotinamide adenine dinucleotide - reduced | cytosol | 1.1.1.103 | Edwardsiella_tarda_FL95_01__.RAST.CDS.3198 | -
L-Threonine Deaminase | L-threonine -> 2-Oxobutanoate + Ammonium | cytosol | 4.3.1.19 | Edwardsiella_tarda_FL95_01__.RAST.CDS.2493 or Edwardsiella_tarda_FL95_01__.RAST.CDS.3191 | -
3-Phospho-D-glycerateNAD+ 2-oxidoreductase | 3-Phospho-D-glycerate + Nicotinamide adenine dinucleotide <-> 3-phosphonatooxypyruvate(3-) + proton + Nicotinamide adenine dinucleotide - reduced | cytosol | 1.1.1.95 | Edwardsiella_tarda_FL95_01__.RAST.CDS.475 | -
Phosphoserine Transaminase | 3-phosphonatooxypyruvate(3-) + L-glutamate -> 2-Oxoglutarate + O-Phospho-L-serine | cytosol | 2.6.1.52 | Edwardsiella_tarda_FL95_01__.RAST.CDS.1251 | -
Phosphoserine Phosphatase (L-Serine) | Water + O-Phospho-L-serine -> hydrogenphosphate + L-serine | cytosol | 3.1.3.3 | Edwardsiella_tarda_FL95_01__.RAST.CDS.2765 | -
d_Serine deaminase | D-serine -> Ammonium + Pyruvate | cytosol | 4.3.1.18 | Edwardsiella_tarda_FL95_01__.RAST.CDS.1398 | -

Genes: Edwardsiella_tarda_FL95_01__.RAST.CDS.138, Edwardsiella_tarda_FL95_01__.RAST.CDS.3086, Edwardsiella_tarda_FL95_01__.RAST.CDS.68, Edwardsiella_tarda_FL95_01__.RAST.CDS.2740, Edwardsiella_tarda_FL95_01__.RAST.CDS.509, Edwardsiella_tarda_FL95_01__.RAST.CDS.465, Edwardsiella_tarda_FL95_01__.RAST.CDS.485, Edwardsiella_tarda_FL95_01__.RAST.CDS.483, Edwardsiella_tarda_FL95_01__.RAST.CDS.484, Edwardsiella_tarda_FL95_01__.RAST.CDS.3237, Edwardsiella_tarda_FL95_01__.RAST.CDS.636, Edwardsiella_tarda_FL95_01__.RAST.CDS.3199, Edwardsiella_tarda_FL95_01__.RAST.CDS.2046, Edwardsiella_tarda_FL95_01__.RAST.CDS.2739, Edwardsiella_tarda_FL95_01__.RAST.CDS.475, Edwardsiella_tarda_FL95_01__.RAST.CDS.1251, Edwardsiella_tarda_FL95_01__.RAST.CDS.2765, Edwardsiella_tarda_FL95_01__.RAST.CDS.1398, Edwardsiella_tarda_FL95_01__.RAST.CDS.1203, Edwardsiella_tarda_FL95_01__.RAST.CDS.3198, Edwardsiella_tarda_FL95_01__.RAST.CDS.2493, Edwardsiella_tarda_FL95_01__.RAST.CDS.3191, Edwardsiella_tarda_FL95_01__.RAST.CDS.2738

Subsystem: Glycine, serine, alanine, and threonine metabolism